Dimethylallyl diphosphate biosynthesis in Thalassovita gelatinovora

Class: Isoprenoid biosynthesis. Proteins placed by automatic annotation (unreviewed entries).

Sub-pathway: dimethylallyl diphosphate from (2E)-4-hydroxy-3-methylbutenyl diphosphate
Step 1 of 1: 4-hydroxy-3-methylbut-2-enyl diphosphate reductase (EC 1.17.7.4). Genes: ispH (TG4357_02345, A0A0N7LVH1)
  dimethylallyl diphosphate + 2 oxidized [2Fe-2S]-[ferredoxin] + H2O = (2E)-4-hydroxy-3-methylbut-2-enyl diphosphate + 2 reduced [2Fe-2S]-[ferredoxin] + 2 H(+) [RHEA:24825]
  isopentenyl diphosphate + 2 oxidized [2Fe-2S]-[ferredoxin] + H2O = (2E)-4-hydroxy-3-methylbut-2-enyl diphosphate + 2 reduced [2Fe-2S]-[ferredoxin] + 2 H(+) [RHEA:24488]
